Transport, Outer Membrane Porin in Agarivorans albus MKT 106 (part 1 of 2)
Subsystem of EMBL GEMs Agarivorans albus MKT 106, a genome-scale metabolic model of Agarivorans albus MKT 106. It holds 194 reactions and 11 genes.
The model file names no subsystems; reactions are grouped by the subsystem or pathway that their identifiers have in BiGG, VMH, KEGG or MetaCyc, so a group may be only a fragment of its pathway.

1. (R)-Propane-1,2-diol transport via diffusion (extracellular to periplasm) (12PPDRtex)
   (R)-Propane-1,2-diol [extracellular space] <-> (R)-Propane-1,2-diol [periplasm]
   Genes: WP_016399843.1 or WP_016401147.1 or WP_084681760.1

2. (S)-Propane-1,2-diol transport via diffusion (extracellular to periplasm) (12PPDStex)
   (S)-Propane-1,2-diol [extracellular space] <-> (S)-Propane-1,2-diol [periplasm]
   Genes: WP_016399843.1 or WP_016401147.1 or WP_084681760.1

3. 23cAMP transport via diffusion (extracellular to periplasm) (23CAMPtex)
   2',3'-Cyclic AMP [extracellular space] <-> 2',3'-Cyclic AMP [periplasm]
   Genes: WP_016399843.1 or WP_016401147.1 or WP_084681760.1

4. 23cCMP transport via diffusion (extracellular to periplasm) (23CCMPtex)
   2',3'-Cyclic CMP [extracellular space] <-> 2',3'-Cyclic CMP [periplasm]
   Genes: WP_016399843.1 or WP_016401147.1 or WP_084681760.1

5. 23cGMP transport via diffusion (extracellular to periplasm) (23CGMPtex)
   2',3'-Cyclic GMP [extracellular space] <-> 2',3'-Cyclic GMP [periplasm]
   Genes: WP_016399843.1 or WP_016401147.1 or WP_084681760.1

6. 23cUMP transport via diffusion (extracellular to periplasm) (23CUMPtex)
   2',3'-Cyclic UMP [extracellular space] <-> 2',3'-Cyclic UMP [periplasm]
   Genes: WP_016399843.1 or WP_016401147.1 or WP_084681760.1

7. 3AMP transport via diffusion (extracellular to periplasm) (3AMPtex)
   3'-AMP [extracellular space] <-> 3'-AMP [periplasm]
   Genes: WP_016399843.1 or WP_016401147.1 or WP_084681760.1

8. 3CMP transport via diffusion (extracellular to periplasm) (3CMPtex)
   3'-cmp [extracellular space] <-> 3'-cmp [periplasm]
   Genes: WP_016399843.1 or WP_016401147.1 or WP_084681760.1

9. 3GMP transport via diffusion (extracellular to periplasm) (3GMPtex)
   3'-GMP [extracellular space] <-> 3'-GMP [periplasm]
   Genes: WP_016399843.1 or WP_016401147.1 or WP_084681760.1

10. 3 hydroxyphenylacetic acid transport via diffusion extracellular to periplasm (3hoxpactex)
   3 Hydroxyphenylacetic acid [extracellular space] <-> 3 Hydroxyphenylacetic acid [periplasm]
   Genes: WP_016399843.1 or WP_016401147.1 or WP_016403836.1

11. 3-hydroxypropionate transport via diffusion (extracellular to periplasm) (3HPPtex)
   3-Hydroxypropanoate [extracellular space] <-> 3-Hydroxypropanoate [periplasm]
   Genes: WP_016399843.1 or WP_016401147.1

12. LalaDgluMdap (tripeptide) transport via diffusion (extracellular to periplasm) (3PEPTtex)
   L-alanine-D-glutamate-meso-2,6-diaminoheptanedioate [extracellular space] <-> L-alanine-D-glutamate-meso-2,6-diaminoheptanedioate [periplasm]
   Genes: WP_016399843.1 or WP_016401147.1 or WP_084681760.1

13. 3UMP transport via diffusion (extracellular to periplasm) (3UMPtex)
   3'-UMP [extracellular space] <-> 3'-UMP [periplasm]
   Genes: WP_016399843.1 or WP_016401147.1 or WP_084681760.1

14. 4-hydroxyphenylacetaldehyde transport via diffusion (extracellular to periplasm) (4HOXPACDtex)
   4-Hydroxyphenylacetaldehyde [extracellular space] <-> 4-Hydroxyphenylacetaldehyde [periplasm]
   Genes: WP_016399843.1 or WP_016401147.1 or WP_084681760.1

15. LalaDgluMdapDala (pentapeptide) transport via diffusion (extracellular to periplasm) (4PEPTtex)
   L-alanine-D-glutamate-meso-2,6-diaminoheptanedioate-D-alanine [extracellular space] <-> L-alanine-D-glutamate-meso-2,6-diaminoheptanedioate-D-alanine [periplasm]
   Genes: WP_016399843.1 or WP_016401147.1 or WP_084681760.1

16. 5-Dehydro-D-gluconate transport via diffusion (extracellular to periplasm) (5DGLCNtex)
   5-Dehydro-D-gluconate [extracellular space] <-> 5-Dehydro-D-gluconate [periplasm]
   Genes: WP_016399843.1 or WP_016401147.1 or WP_084681760.1

17. 4-aminobutyrate transport via diffusion (extracellular to periplasm) (ABUTtex)
   4-Aminobutanoate [extracellular space] <-> 4-Aminobutanoate [periplasm]
   Genes: WP_016399843.1 or WP_016401147.1 or WP_084681760.1

18. Acetaldehyde transport via diffusion (extracellular to periplasm) (ACALDtex)
   Acetaldehyde [extracellular space] <-> Acetaldehyde [periplasm]
   Genes: WP_016399843.1 or WP_016401147.1 or WP_084681760.1

19. N-acetyl-D-galactosamine 1-phosphate transport via diffusion (extracellular to periplasm) (ACGAL1Ptex)
   N-Acetyl-D-galactosamine 1-phosphate [extracellular space] <-> N-Acetyl-D-galactosamine 1-phosphate [periplasm]
   Genes: WP_016399843.1 or WP_016401147.1 or WP_084681760.1

20. N-acetyl-D-glucosamine 1-phosphate transport via diffusion (extracellular to periplasm) (ACGAM1Ptex)
   N-Acetyl-D-glucosamine 1-phosphate [extracellular space] <-> N-Acetyl-D-glucosamine 1-phosphate [periplasm]
   Genes: WP_016399843.1 or WP_016401147.1 or WP_084681760.1

21. N-Acetyl-D-glucosamine transport via diffusion (extracellular to periplasm) (ACGAtex)
   N-Acetyl-D-glucosamine [extracellular space] <-> N-Acetyl-D-glucosamine [periplasm]
   Genes: WP_016399843.1 or WP_016401147.1 or WP_084681760.1

22. O-Acetyl-L-serine transport via diffusion (extracellular to periplasm) (ACSERtex)
   O-Acetyl-L-serine [extracellular space] <-> O-Acetyl-L-serine [periplasm]
   Genes: WP_016399843.1 or WP_016401147.1 or WP_084681760.1

23. Acetate transport via diffusion (extracellular to periplasm) (ACtex)
   Acetate [extracellular space] <-> Acetate [periplasm]
   Genes: WP_016399843.1 or WP_016401147.1 or WP_016402599.1 or WP_016403954.1 or WP_084681760.1

24. Adenine transport via diffusion (extracellular to periplasm) (ADEtex)
   Adenine [extracellular space] <-> Adenine [periplasm]
   Genes: WP_016399843.1 or WP_016401147.1 or WP_084681760.1

25. Agmatine transport via diffusion (extracellular to periplasm) (AGMtex)
   Agmatine [extracellular space] <-> Agmatine [periplasm]
   Genes: WP_016399843.1 or WP_016401147.1 or WP_084681760.1

26. D-alanyl-D-alanine (DalaDala) transport via diffusion (extracellular to periplasm) (ALAALAtex)
   D-Alanyl-D-alanine [extracellular space] <-> D-Alanyl-D-alanine [periplasm]
   Genes: WP_016399843.1 or WP_016401147.1 or WP_084681760.1

27. L-alanine transport via diffusion (extracellular to periplasm) (ALAtex)
   L-Alanine [extracellular space] <-> L-Alanine [periplasm]
   Genes: WP_016399843.1 or WP_016401147.1 or WP_084681760.1

28. AMP transport via diffusion (extracellular to periplasm) (AMPtex)
   AMP [extracellular space] <-> AMP [periplasm]
   Genes: WP_016399843.1 or WP_016401147.1 or WP_084681760.1

29. GlcNAc-anhMurNAc transport via diffusion (extracellular to periplasm) (ANHGMtex)
   N-Acetyl-D-glucosamine(anhydrous)N-Acetylmuramic acid [extracellular space] <-> N-Acetyl-D-glucosamine(anhydrous)N-Acetylmuramic acid [periplasm]
   Genes: WP_016399843.1 or WP_016401147.1 or WP_084681760.1

30. L-arabinose transport via diffusion (extracellular to periplasm) (ARBtex)
   L-Arabinose [extracellular space] <-> L-Arabinose [periplasm]
   Genes: WP_016399843.1 or WP_016401147.1 or WP_084681760.1

31. L-arginine transport via diffusion (extracellular to periplasm) (ARGtex)
   L-Arginine [extracellular space] <-> L-Arginine [periplasm]
   Genes: WP_016399843.1 or WP_016401147.1 or WP_084681760.1

32. L-asparagine transport via diffusion (extracellular to periplasm) (ASNtex)
   L-Asparagine [extracellular space] <-> L-Asparagine [periplasm]
   Genes: WP_016399843.1 or WP_016401147.1 or WP_084681760.1

33. Arsenite transport via diffusion (extracellular to periplasm) (ASO3tex)
   Arsenite [extracellular space] <-> Arsenite [periplasm]
   Genes: WP_016399843.1 or WP_016401147.1 or WP_084681760.1

34. L-aspartate transport via diffusion (extracellular to periplasm) (ASPtex)
   L-Aspartate [extracellular space] <-> L-Aspartate [periplasm]
   Genes: WP_016399843.1 or WP_016401147.1 or WP_084681760.1

35. Butanesulfonate transport via diffusion (extracellular to periplasm) (BUTSO3tex)
   Butanesulfonate [extracellular space] <-> Butanesulfonate [periplasm]
   Genes: WP_016399843.1 or WP_016401147.1 or WP_016402599.1 or WP_016403954.1 or WP_084681760.1

36. Butyrate transport via diffusion (extracellular to periplasm) (BUTtex)
   Butyrate (n-C4:0) [extracellular space] <-> Butyrate (n-C4:0) [periplasm]
   Genes: WP_016399843.1 or WP_016401147.1 or WP_016402599.1 or WP_016403954.1 or WP_084681760.1

37. Calcium (Ca+2) transport via diffusion (extracellular to periplasm) (CA2tex), EC 3.6.3.8
   Calcium [extracellular space] <-> Calcium [periplasm]
   Genes: WP_016399843.1 or WP_016401147.1 or WP_016402599.1 or WP_016403954.1 or WP_084681760.1

38. Cadmium (Cd+2) transport via diffusion (extracellular to periplasm) (CD2tex)
   Cadmium [extracellular space] <-> Cadmium [periplasm]
   Genes: WP_016399843.1 or WP_016401147.1 or WP_016402599.1 or WP_016403954.1 or WP_084681760.1

39. L-Cysteinylglycine transport via diffusion (extracellular to periplasm) (CGLYtex)
   Cys-Gly [extracellular space] <-> Cys-Gly [periplasm]
   Genes: WP_016399843.1 or WP_016401147.1 or WP_084681760.1

40. Choline transport via diffusion (extracellular to periplasm) (CHLtex)
   Choline [extracellular space] <-> Choline [periplasm]
   Genes: WP_016399843.1 or WP_016401147.1 or WP_084681760.1

41. Chitobiose transport via diffusion (extracellular to periplasm) (CHTBStex)
   N,N'-diacetylchitobiose [extracellular space] <-> N,N'-diacetylchitobiose [periplasm]
   Genes: WP_016399843.1 or WP_016401147.1

42. Chloride (Cl-1) transport via diffusion (extracellular to periplasm) (CLtex)
   Chloride [extracellular space] <-> Chloride [periplasm]
   Genes: WP_016399843.1 or WP_016401147.1 or WP_016402599.1 or WP_016403954.1 or WP_084681760.1

43. CMP transport via diffusion (extracellular to periplasm) (CMPtex)
   CMP [extracellular space] <-> CMP [periplasm]
   Genes: WP_016399843.1 or WP_016401147.1 or WP_084681760.1

44. Chloramphenicol transport via diffusion (extracellular to periplasm) (CMtex)
   Chloramphenicol [extracellular space] <-> Chloramphenicol [periplasm]
   Genes: WP_016399843.1 or WP_016401147.1

45. CO2 transport via diffusion (extracellular to periplasm) (CO2tex)
   CO2 [extracellular space] <-> CO2 [periplasm]
   Genes: WP_016399843.1 or WP_016401147.1 or WP_016402599.1 or WP_016403954.1 or WP_084681760.1

46. Cobalt (Co+2) transport via diffusion (extracellular to periplasm) (COBALT2tex)
   Co2+ [extracellular space] <-> Co2+ [periplasm]
   Genes: WP_016399843.1 or WP_016401147.1 or WP_016402599.1 or WP_016403954.1 or WP_084681760.1

47. Cytosine transport via diffusion (extracellular to periplasm) (CSNtex)
   Cytosine [extracellular space] <-> Cytosine [periplasm]
   Genes: WP_016399843.1 or WP_016401147.1 or WP_084681760.1

48. Copper (Cu+2) transport via diffusion (extracellular to periplasm) (CU2tex)
   Cu2+ [extracellular space] <-> Cu2+ [periplasm]
   Genes: WP_016399843.1 or WP_016401147.1 or WP_016402599.1 or WP_016403954.1 or WP_084681760.1

49. Cyanide transport via diffusion (extracellular to periplasm) (CYANtex)
   Hydrogen cyanide [extracellular space] <-> Hydrogen cyanide [periplasm]
   Genes: WP_016399843.1 or WP_016401147.1 or WP_084681760.1

50. Cyanate transport via diffusion (extracellular to periplasm) (CYNTtex)
   Cyanate [extracellular space] <-> Cyanate [periplasm]
   Genes: WP_016399843.1 or WP_016401147.1 or WP_084681760.1

51. D-cysteine transport via diffusion (extracellular to periplasm) (CYSDtex)
   D-Cysteine [extracellular space] <-> D-Cysteine [periplasm]
   Genes: WP_016399843.1 or WP_016401147.1 or WP_084681760.1

52. L-cysteine transport via diffusion (extracellular to periplasm) (CYStex)
   L-Cysteine [extracellular space] <-> L-Cysteine [periplasm]
   Genes: WP_016399843.1 or WP_016401147.1 or WP_084681760.1

53. Cytidine transport via diffusion (extracellular to periplasm) (CYTDtex)
   Cytidine [extracellular space] <-> Cytidine [periplasm]
   Genes: WP_016399843.1 or WP_016401147.1 or WP_084681760.1

54. D-Alanine transport via diffusion (extracellular to periplasm) (DALAtex)
   D-Alanine [extracellular space] <-> D-Alanine [periplasm]
   Genes: WP_016399843.1 or WP_016401147.1 or WP_084681760.1

55. DAMP transport via diffusion (extracellular to periplasm) (DAMPtex)
   DAMP [extracellular space] <-> DAMP [periplasm]
   Genes: WP_016399843.1 or WP_016401147.1 or WP_084681760.1

56. 1,5-Diaminopentane transport via diffusion (extracellular to periplasm) (DAPtex)
   1,5-Diaminopentane [extracellular space] <-> 1,5-Diaminopentane [periplasm]
   Genes: WP_016399843.1 or WP_016401147.1 or WP_084681760.1

57. D-arabinose transport via diffusion (extracellular to periplasm) (DARBtex)
   D Arabinose [extracellular space] <-> D Arabinose [periplasm]
   Genes: WP_016399843.1 or WP_016401147.1 or WP_016403836.1

58. Decanoate transport via diffusion (extracellular to periplasm) (DCAtex)
   Decanoate (n-C10:0) [extracellular space] <-> Decanoate (n-C10:0) [periplasm]
   Genes: WP_016399843.1 or WP_016401147.1 or WP_084681760.1

59. DCMP transport via diffusion (extracellular to periplasm) (DCMPtex)
   DCMP [extracellular space] <-> DCMP [periplasm]
   Genes: WP_016399843.1 or WP_016401147.1 or WP_084681760.1

60. DGMP transport via diffusion (extracellular to periplasm) (DGMPtex)
   DGMP [extracellular space] <-> DGMP [periplasm]
   Genes: WP_016399843.1 or WP_016401147.1 or WP_084681760.1

61. Deoxyguanosine transport via diffusion (extracellular to periplasm) (DGSNtex)
   Deoxyguanosine [extracellular space] <-> Deoxyguanosine [periplasm]
   Genes: WP_016399843.1 or WP_016401147.1 or WP_084681760.1

62. DIMP transport via diffusion (extracellular to periplasm) (DIMPtex)
   DIMP [extracellular space] <-> DIMP [periplasm]
   Genes: WP_016399843.1 or WP_016401147.1 or WP_084681760.1

63. Deoxyinosine transport via diffusion (extracellular to periplasm) (DINStex)
   Deoxyinosine [extracellular space] <-> Deoxyinosine [periplasm]
   Genes: WP_016399843.1 or WP_016401147.1 or WP_084681760.1

64. Dimethyl sulfoxide transport via diffusion (extracellular to periplasm) (DMSOtex)
   Dimethyl sulfoxide [extracellular space] <-> Dimethyl sulfoxide [periplasm]
   Genes: WP_016399843.1 or WP_016401147.1 or WP_084681760.1

65. Dimethyl sulfide transport via diffusion (extracellular to periplasm) (DMStex)
   Dimethyl sulfide [extracellular space] <-> Dimethyl sulfide [periplasm]
   Genes: WP_016399843.1 or WP_016401147.1 or WP_084681760.1

66. Doxorubicin transport via diffusion (extracellular to periplasm) (DOXRBCNtex)
   Doxorubicin [extracellular space] <-> Doxorubicin [periplasm]
   Genes: WP_016399843.1 or WP_016401147.1

67. DTMP transport via diffusion (extracellular to periplasm) (DTMPtex)
   DTMP [extracellular space] <-> DTMP [periplasm]
   Genes: WP_016399843.1 or WP_016401147.1 or WP_084681760.1

68. DUMP transport via diffusion (extracellular to periplasm) (DUMPtex)
   DUMP [extracellular space] <-> DUMP [periplasm]
   Genes: WP_016399843.1 or WP_016401147.1 or WP_084681760.1

69. Ethanesulfonate transport via diffusion (extracellular to periplasm) (ETHSO3tex)
   Ethanesulfonate [extracellular space] <-> Ethanesulfonate [periplasm]
   Genes: WP_016399843.1 or WP_016401147.1 or WP_016402599.1 or WP_016403954.1 or WP_084681760.1

70. Ethanol transport via diffusion (extracellular to periplasm) (ETOHtex)
   Ethanol [extracellular space] <-> Ethanol [periplasm]
   Genes: WP_016399843.1 or WP_016401147.1 or WP_016402599.1 or WP_016403954.1 or WP_084681760.1

71. Formaldehyde transport via diffusion (extracellular to periplasm) (FALDtex)
   Formaldehyde [extracellular space] <-> Formaldehyde [periplasm]
   Genes: WP_016399843.1 or WP_016401147.1 or WP_084681760.1

72. Iron (II) transport via diffusion (extracellular to periplasm) (FE2tex)
   Fe2+ [extracellular space] <-> Fe2+ [periplasm]
   Genes: WP_016399843.1 or WP_016401147.1 or WP_016402599.1 or WP_016403954.1 or WP_084681760.1

73. Iron (III) transport via diffusion (extracellular to periplasm) (FE3tex)
   Fe3+ [extracellular space] <-> Fe3+ [periplasm]
   Genes: WP_016399843.1 or WP_016401147.1 or WP_016402599.1 or WP_016403954.1 or WP_084681760.1

74. Formate transport via diffusion (extracellular to periplasm) (FORtex)
   Formate [extracellular space] <-> Formate [periplasm]
   Genes: WP_016399843.1 or WP_016401147.1 or WP_016402599.1 or WP_016403954.1 or WP_084681760.1

75. D-fructose transport via diffusion (extracellular to periplasm) (FRUtex)
   D-Fructose [extracellular space] <-> D-Fructose [periplasm]
   Genes: WP_016399843.1 or WP_016401147.1 or WP_084681760.1

76. D-fructuronate transport via diffusion (extracellular) (FRUURtex)
   D-Fructuronate [extracellular space] <-> D-Fructuronate [periplasm]
   Genes: WP_016399843.1 or WP_016401147.1 or WP_084681760.1

77. Fumarate transport via diffusion (extracellular to periplasm) (FUMtex)
   Fumarate [extracellular space] <-> Fumarate [periplasm]
   Genes: WP_016399843.1 or WP_016401147.1 or WP_084681760.1

78. Fusidic acid transport via diffusion (extracellular to periplasm) (FUSAtex)
   Fusidic acid [extracellular space] <-> Fusidic acid [periplasm]
   Genes: WP_016399843.1 or WP_016401147.1

79. D-glucose 1-phosphate transport via diffusion (G1Ptex)
   D-Glucose 1-phosphate [extracellular space] <-> D-Glucose 1-phosphate [periplasm]
   Genes: WP_016399843.1 or WP_016401147.1 or WP_084681760.1

80. Glycero-3-phosphocholine transport via diffusion (extracellular to periplasm) (G3PCtex)
   Sn-Glycero-3-phosphocholine [extracellular space] <-> Sn-Glycero-3-phosphocholine [periplasm]
   Genes: WP_016399843.1 or WP_016401147.1 or WP_084681760.1

81. Glycero-3-phosphoethanolamine transport via diffusion (extracellular to periplasm) (G3PEtex)
   Sn-Glycero-3-phosphoethanolamine [extracellular space] <-> Sn-Glycero-3-phosphoethanolamine [periplasm]
   Genes: WP_016399843.1 or WP_016401147.1 or WP_084681760.1

82. Glycerophoglycerol transport via diffusion (extracellular to periplasm) (G3PGtex)
   Glycerophosphoglycerol [extracellular space] <-> Glycerophosphoglycerol [periplasm]
   Genes: WP_016399843.1 or WP_016401147.1 or WP_084681760.1

83. Glycero-3-phospho-1-inositol transport via diffusion (extracellular to periplasm) (G3PItex)
   Sn-Glycero-3-phospho-1-inositol [extracellular space] <-> Sn-Glycero-3-phospho-1-inositol [periplasm]
   Genes: WP_016399843.1 or WP_016401147.1 or WP_084681760.1

84. Glycerophosphserine transport via diffusion (extracellular to periplasm) (G3PStex)
   Glycerophosphoserine [extracellular space] <-> Glycerophosphoserine [periplasm]
   Genes: WP_016399843.1 or WP_016401147.1 or WP_084681760.1

85. D-galactose 1-phosphate transport via diffusion (extracellular to periplasm) (GAL1Ptex)
   Alpha-D-Galactose 1-phosphate [extracellular space] <-> Alpha-D-Galactose 1-phosphate [periplasm]
   Genes: WP_016399843.1 or WP_016401147.1 or WP_084681760.1

86. Beta D-galactose transport via diffusion (extracellular to periplasm) (GALBDtex)
   Beta D-Galactose [extracellular space] <-> Beta D-Galactose [periplasm]
   Genes: WP_016399843.1 or WP_016401147.1 or WP_084681760.1

87. L-galactonate transport via diffusion (extracellular to periplasm) (GALCTNLtex)
   L-Galactonate [extracellular space] <-> L-Galactonate [periplasm]
   Genes: WP_016399843.1 or WP_016401147.1 or WP_084681760.1

88. D-galactose transport via diffusion (extracellular to periplasm) (GALtex)
   D-Galactose [extracellular space] <-> D-Galactose [periplasm]
   Genes: WP_016399843.1 or WP_016401147.1 or WP_084681760.1

89. Galactitol transport via diffusion (extracellular to periplasm) (GALTtex)
   Galactitol [extracellular space] <-> Galactitol [periplasm]
   Genes: WP_016399843.1 or WP_016401147.1 or WP_084681760.1

90. D-galacturonate transport via diffusion (extracellular to periplasm) (GALURtex)
   D-Galacturonate [extracellular space] <-> D-Galacturonate [periplasm]
   Genes: WP_016399843.1 or WP_016401147.1 or WP_016402599.1 or WP_016403954.1 or WP_084681760.1

91. D-gluconate transport via diffusion (extracellular to periplasm) (GLCNtex)
   D-Gluconate [extracellular space] <-> D-Gluconate [periplasm]
   Genes: WP_016399843.1 or WP_016401147.1 or WP_084681760.1

92. Glucose transport via diffusion (extracellular to periplasm) (GLCtex)
   D-Glucose [extracellular space] <-> D-Glucose [periplasm]
   Genes: WP_016399843.1 or WP_016401147.1 or WP_040307021.1 or WP_084681760.1

93. D-glucuronate 1-phosphate transport via diffusion (extracellular to periplasm) (GLCUR1Ptex)
   D-Glucuronate 1-phosphate [extracellular space] <-> D-Glucuronate 1-phosphate [periplasm]
   Genes: WP_016399843.1 or WP_016401147.1 or WP_084681760.1

94. D-glucuronat transport via diffusion (extracellular to periplasm) (GLCURtex)
   D-Glucuronate [extracellular space] <-> D-Glucuronate [periplasm]
   Genes: WP_016399843.1 or WP_016401147.1 or WP_016402599.1 or WP_016403954.1 or WP_084681760.1

95. L-glutamine transport via diffusion (extracellular to periplasm) (GLNtex)
   L-Glutamine [extracellular space] <-> L-Glutamine [periplasm]
   Genes: WP_016399843.1 or WP_016401147.1 or WP_084681760.1

96. L-glutamate transport via diffusion (extracellular to periplasm) (GLUtex)
   L-Glutamate [extracellular space] <-> L-Glutamate [periplasm]
   Genes: WP_016399843.1 or WP_016401147.1 or WP_084681760.1